Oxidative phosphorylation in Seongchinamella unica

Class: Energy metabolism. Proteins placed by automatic annotation (unreviewed entries).

Member: cytochrome-c oxidase (EC 7.1.1.9). Genes: ccoN (E2F43_16875, A0A4R5LP16), ctaD (E2F43_06160, A0A4R5LWK4)
  4 Fe(II)-[cytochrome c] + O2 + 8 H(+)(in) = 4 Fe(III)-[cytochrome c] + 2 H2O + 4 H(+)(out) [RHEA:11436]
Other members. Genes: ccoP (E2F43_16890, A0A4R5LNU2)
